# Protein homeostasis > protein quality control > ER Quality Control (ERQC) machinery > calnexin/calreticulin chaperone system > CNX-CRT cycle > lectin chaperone (CRT)

Organism: Pisum sativum
Source: MapMan bin assignment (PLAZA 5.0)

Genes assigned to this bin (3):
- Psat3g102040
- Psat6g152120
- Psat7g209360

Identifier: 19.1.1.1.1.2
Parent bin: Protein homeostasis > protein quality control > ER Quality Control (ERQC) machinery > calnexin/calreticulin chaperone system > CNX-CRT cycle
